# Ascorbate and aldarate metabolism - Tepidimonas taiwanensis
KEGG pathway ttw00053
Organism: Tepidimonas taiwanensis (Prokaryotes > Bacteria > Betaproteobacteria > Tepidimonas)
Derived from the reference map by orthology, which does not show that the pathway is active here.
Class: Metabolism > Carbohydrate metabolism

## UDP-GlcA/GalA biosynthesis, UDP-Glc => UDP-GlcA => UDP-GalA (module M00999, complete in this genome)
1) UDP-glucose => UDP-glucuronate. UDP-glucose + H2O + 2 NAD+ <=> UDP-glucuronate + 2 NADH + 2 H+ (R00286, EC 1.1.1.22). Catalysed by UDPglucose 6-dehydrogenase: LCC91_03875.
2) UDP-glucuronate <=> UDP-D-galacturonate (R01385, EC 5.1.3.6). Catalysed by UDP-glucuronate 4-epimerase: LCC91_08870.

## Modules complete in this genome
  UDP-GlcA/GalA biosynthesis, UDP-Glc => UDP-GlcA => UDP-GalA (M00999)
